A KEGG organism pathway
Organism: Planococcus rifietoensis (Prokaryotes > Bacteria > Bacilli > Planococcus)
Genes are placed on KEGG's reference pathway by orthology. The organism may not use every step.

Reactions
  L-Glutamate => L-Glutamyl 5-phosphate. ATP + L-Glutamate <=> ADP + L-Glutamyl 5-phosphate (R00239, EC 2.7.2.11). Catalysed by glutamate 5-kinase: AUC31_10835.
  L-Glutamyl 5-phosphate => L-Glutamate 5-semialdehyde. L-Glutamate 5-semialdehyde + Orthophosphate + NADP+ <=> L-Glutamyl 5-phosphate + NADPH + H+ (R03313, EC 1.2.1.41). Catalysed by glutamate-5-semialdehyde dehydrogenase: proA (AUC31_10840).

Name of this pathway: Carbapenem biosynthesis - Planococcus rifietoensis
KEGG pathway prt00332
Class: Metabolism > Biosynthesis of other secondary metabolites
